Organism: Sphingomonas chungangi. Proteins placed by automatic annotation (unreviewed entries).

Sub-pathway: acetoacetate and fumarate from L-phenylalanine
Step 1 of 6: phenylalanine 4-monooxygenase (EC 1.14.16.1). Genes: HZF05_19980 (A0A838LBG0)
  (6R)-L-erythro-5,6,7,8-tetrahydrobiopterin + L-phenylalanine + O2 = (4aS,6R)-4a-hydroxy-L-erythro-5,6,7,8-tetrahydrobiopterin + L-tyrosine [RHEA:20273]
Step 4 of 6: homogentisate 1,2-dioxygenase (EC 1.13.11.5). Genes: hmgA (HZF05_12415, A0A838L5Y0)
  homogentisate + O2 = 4-maleylacetoacetate + H(+) [RHEA:15449]

Pathway: L-phenylalanine degradation (amino-acid degradation) in Sphingomonas chungangi.
